# Predicted complex BYE1-FUS2-MTC6
Organism: Saccharomyces cerevisiae S288C
Complex Portal accession: CPX-26910

Components:
1. BYE1 (Transcription factor BYE1, UniProt P36106)
2. MTC6 (Maintenance of telomere capping protein 6, UniProt P38849)
3. FUS2 (Nuclear fusion protein FUS2, UniProt Q05670)

Evidence: machine learning method evidence used in automatic assertion (ECO:0008004)